Organism: Caldicellulosiruptor owensensis OL. Proteins placed by automatic annotation (unreviewed entries).

Sub-pathway: 2-oxobutanoate from pyruvate
Step 1 of 3: (R)-citramalate synthase (EC 2.3.3.21). Genes: Calow_0361 (E4Q3I9)
  pyruvate + acetyl-CoA + H2O = (3R)-citramalate + CoA + H(+) [RHEA:19045]

Sub-pathway: L-isoleucine from 2-oxobutanoate
Step 1 of 4: acetolactate synthase (EC 2.2.1.6). Genes: Calow_0356 (E4Q3I4), Calow_0357 (E4Q3I5), Calow_0543 (E4Q4G3)
  2 pyruvate + H(+) = (2S)-2-acetolactate + CO2 [RHEA:25249]
Step 2 of 4: ketol-acid reductoisomerase (NADP(+)) (EC 1.1.1.86); ketol-acid reductoisomerase [NAD(P)(+)] (EC 1.1.1.383). Genes: ilvC (Calow_0358, E4Q3I6)
  (2R)-2,3-dihydroxy-3-methylbutanoate + NADP(+) = (2S)-2-acetolactate + NADPH + H(+) [RHEA:22068]
  (2R,3R)-2,3-dihydroxy-3-methylpentanoate + NADP(+) = (S)-2-ethyl-2-hydroxy-3-oxobutanoate + NADPH + H(+) [RHEA:13493]
Step 3 of 4: dihydroxy-acid dehydratase (EC 4.2.1.9). Genes: ilvD (Calow_0542, E4Q4G2)
  (2R,3R)-2,3-dihydroxy-3-methylpentanoate = (S)-3-methyl-2-oxopentanoate + H2O [RHEA:27694]
  (2R)-2,3-dihydroxy-3-methylbutanoate = 3-methyl-2-oxobutanoate + H2O [RHEA:24809]
Step 4 of 4: branched-chain-amino-acid transaminase (EC 2.6.1.42). Genes: ilvE (Calow_0541, E4Q4G1)
  L-isoleucine + 2-oxoglutarate = (S)-3-methyl-2-oxopentanoate + L-glutamate [RHEA:24801]
  L-valine + 2-oxoglutarate = 3-methyl-2-oxobutanoate + L-glutamate [RHEA:24813]
  L-leucine + 2-oxoglutarate = 4-methyl-2-oxopentanoate + L-glutamate [RHEA:18321]

Pathway: L-isoleucine biosynthesis (amino-acid biosynthesis) in Caldicellulosiruptor owensensis OL.
